Pathway: Efferocytosis - Fuscovulum ytuae
KEGG pathway fyt04148
Organism: Fuscovulum ytuae (Prokaryotes > Bacteria > Alphaproteobacteria > Fuscovulum)
The steps and any description are KEGG's general ones. This genome's genes are matched to them by orthology.
Only part of this genome's gene assignments is listed here.
Class: Cellular Processes > Transport and catabolism

## Genes
petA (QF092_12275): ubiquinol-cytochrome c reductase iron-sulfur subunit [K00411; EC 7.1.1.8]
rocF (QF092_04895): arginase [K01476; EC 3.5.3.1]
QF092_05395: type III PLP-dependent enzyme [K01581; EC 4.1.1.17]
